DNA replication in Oryctolagus cuniculus

Class: Genetic information processing. Proteins placed by automatic annotation (unreviewed entries).

Member: ribonucleoside-diphosphate reductase (EC 1.17.4.1). Genes: ENSOCUG00000013372.4 (G1T5A0)
  a 2'-deoxyribonucleoside 5'-diphosphate + [thioredoxin]-disulfide + H2O = a ribonucleoside 5'-diphosphate + [thioredoxin]-dithiol [RHEA:23252]
